A KEGG organism pathway
Organism: Maridesulfovibrio salexigens (Prokaryotes > Bacteria > Thermodesulfobacteriota > Maridesulfovibrio)
The steps and any description are KEGG's general ones. This genome's genes are matched to them by orthology.

Reactions
beta-Alanine => Pantothenate. ATP + (R)-Pantoate + beta-Alanine <=> AMP + Diphosphate + Pantothenate (R02473, EC 6.3.2.1). Catalysed by pantoate--beta-alanine ligase: Desal_1279.
L-Aspartate => beta-Alanine. L-Aspartate <=> beta-Alanine + CO2 (R00489, EC 4.1.1.11, 4.1.1.15). Catalysed by aspartate 1-decarboxylase: Desal_2246; glutamate decarboxylase: Desal_3551.
3-Ureidopropionate <=> beta-Alanine. 3-Ureidopropionate + H2O <=> beta-Alanine + CO2 + Ammonia (R00905, EC 3.5.1.6). Catalysed by beta-ureidopropionase / N-carbamoyl-L-amino-acid hydrolase: Desal_2164.

Compounds on the reference map, across all species
Acetyl-CoA; L-Aspartate; Malonyl-CoA; beta-Alanine; Propanoyl-CoA; Uracil; L-Histidine; 3-Oxopropanoate; Spermidine; 4-Aminobutanoate; Malonate; Carnosine; 5,6-Dihydrouracil; 4-Aminobutyraldehyde; Spermine; Propynoate; Pantothenate; Propenoyl-CoA; 1,3-Diaminopropane; 3-Hydroxypropanoate; N-Acetyl-beta-alanine; beta-Alanyl-N(pi)-methyl-L-histidine; beta-Alanyl-CoA; 3-Ureidopropionate; D-4'-Phosphopantothenate; Quinolinate; beta-Alanyl-L-arginine; beta-Alanyl-L-lysine; 3-Aminopropanal; 3-Hydroxypropionyl-CoA; beta-Nitropropanoate; 3-Aminopropiononitrile

This pathway is beta-Alanine metabolism - Maridesulfovibrio salexigens.
KEGG pathway dsa00410
Class: Metabolism > Metabolism of other amino acids

Related pathways
Fatty acid biosynthesis; Pyrimidine metabolism; Alanine, aspartate and glutamate metabolism; Arginine and proline metabolism; Cyanoamino acid metabolism; Propanoate metabolism; Pantothenate and CoA biosynthesis
